One carbon pool by folate - Saccharothrix espanaensis
KEGG pathway sesp00670
Organism: Saccharothrix espanaensis (Prokaryotes > Bacteria > Actinomycetota > Saccharothrix)
The steps and any description are KEGG's general ones. This genome's genes are matched to them by orthology.
Class: Metabolism > Metabolism of cofactors and vitamins

[C1-unit interconversion, prokaryotes (module M00140, partly present)]
(1) Tetrahydrofolate <=> 5,10-Methylenetetrahydrofolate. 5,10-Methylenetetrahydrofolate + Glycine + H2O <=> Tetrahydrofolate + L-Serine (R00945, EC 2.1.2.1). Catalysed by glycine hydroxymethyltransferase: glyA3 (BN6_67850), glyA1 (BN6_60040), BN6_42450.
(2) 5,10-Methylenetetrahydrofolate <=> 5,10-Methenyltetrahydrofolate. 5,10-Methylenetetrahydrofolate + NADP+ <=> 5,10-Methenyltetrahydrofolate + NADPH (R01220, EC 1.5.1.5). Catalysed by methylenetetrahydrofolate dehydrogenase (NADP+) / methenyltetrahydrofolate cyclohydrolase: folD1 (BN6_59610), BN6_78110.
(3) 5,10-Methenyltetrahydrofolate <=> 10-Formyltetrahydrofolate. 5,10-Methenyltetrahydrofolate + H2O <=> 10-Formyltetrahydrofolate + H+ (R01655, EC 3.5.4.9). Catalysed by methylenetetrahydrofolate dehydrogenase (NADP+) / methenyltetrahydrofolate cyclohydrolase: folD1, BN6_78110.
(4) 10-Formyltetrahydrofolate <=> Tetrahydrofolate. Reaction R00943. No gene is listed for this step.

[Further reactions]
- 5-Methyltetrahydrofolate <=> Tetrahydrofolate. 5-Methyltetrahydrofolate + L-Homocysteine <=> Tetrahydrofolate + L-Methionine (R00946, EC 2.1.1.13). Catalysed by 5-methyltetrahydrofolate--homocysteine methyltransferase: metH (BN6_27770).
- Tetrahydrofolate <=> 5,10-Methylenetetrahydrofolate. [Protein]-S8-aminomethyldihydrolipoyllysine + Tetrahydrofolate <=> Dihydrolipoylprotein + 5,10-Methylenetetrahydrofolate + Ammonia (R04125, EC 2.1.2.10). Catalysed by glycine cleavage system T protein (aminomethyltransferase): gcvT (BN6_67860).
- 5,10-Methylenetetrahydrofolate <=> Tetrahydrofolate. 5,10-Methylenetetrahydrofolate + dUMP + NADPH + H+ <=> Tetrahydrofolate + dTMP + NADP+ (R06613, EC 2.1.1.148). Catalysed by thymidylate synthase (FAD): thyX (BN6_69570).
- 5,10-Methylenetetrahydrofolate => 5-Methyltetrahydrofolate. 5-Methyltetrahydrofolate + NAD+ <=> 5,10-Methylenetetrahydrofolate + NADH + H+ (R07168, EC 1.5.1.54). Catalysed by methylenetetrahydrofolate reductase (NADH): metF (BN6_16550).
- 5,10-Methenyltetrahydrofolate => Folinic acid. Folinic acid <=> 5,10-Methenyltetrahydrofolate + H2O (R02300, EC 2.1.2.10). Catalysed by glycine cleavage system T protein (aminomethyltransferase): gcvT.
- Folinic acid => 5,10-Methenyltetrahydrofolate. ATP + Folinic acid + H+ <=> ADP + Orthophosphate + 5,10-Methenyltetrahydrofolate (R02301, EC 6.3.3.2). Catalysed by 5-formyltetrahydrofolate cyclo-ligase: BN6_06760.
- 5,10-Methenyltetrahydrofolate => Tetrahydrofolate. 5'-Phosphoribosylglycinamide + 5,10-Methenyltetrahydrofolate + H2O <=> 5'-Phosphoribosyl-N-formylglycinamide + Tetrahydrofolate (R04326, EC 2.1.2.2). Catalysed by phosphoribosylglycinamide formyltransferase 1: purN (BN6_78210).
- 10-Formyltetrahydrofolate => Tetrahydrofolate. 10-Formyltetrahydrofolate + H2O <=> Formate + Tetrahydrofolate (R00944, EC 3.5.1.10). Catalysed by formyltetrahydrofolate deformylase: purU (BN6_81290).
- 10-Formyltetrahydrofolate => Tetrahydrofolate. L-Methionyl-tRNA + 10-Formyltetrahydrofolate <=> Tetrahydrofolate + N-Formylmethionyl-tRNA (R03940, EC 2.1.2.9). Catalysed by methionyl-tRNA formyltransferase: BN6_12980, fmt (BN6_63020).
- 10-Formyltetrahydrofolate <=> Tetrahydrofolate. 10-Formyltetrahydrofolate + 5'-Phosphoribosylglycinamide <=> Tetrahydrofolate + 5'-Phosphoribosyl-N-formylglycinamide (R04325, EC 2.1.2.2). Catalysed by phosphoribosylglycinamide formyltransferase 1: purN.
- 10-Formyltetrahydrofolate <=> Tetrahydrofolate. 10-Formyltetrahydrofolate + 1-(5'-Phosphoribosyl)-5-amino-4-imidazolecarboxamide <=> Tetrahydrofolate + 1-(5'-Phosphoribosyl)-5-formamido-4-imidazolecarboxamide (R04560, EC 2.1.2.3). Catalysed by phosphoribosylaminoimidazolecarboxamide formyltransferase / IMP cyclohydrolase: purH (BN6_78200).

[Modules complete in this genome]
- Methionine degradation (M00035)
- Cysteine biosynthesis, homocysteine + serine => cysteine (M00338)
- Glycine cleavage system (M00621)
